L-proline degradation into L-glutamate in Nocardia brasiliensis ATCC 700358

Class: Amino-acid degradation. Proteins placed by automatic annotation (unreviewed entries).

Sub-pathway: L-glutamate from L-proline
Step 1 of 2: proline dehydrogenase (EC 1.5.5.2). Genes: O3I_016505 (K0EUS1), O3I_035895 (K0FC47)
  L-proline + a quinone = (S)-1-pyrroline-5-carboxylate + a quinol + H(+) [RHEA:23784]
Step 2 of 2: L-glutamate gamma-semialdehyde dehydrogenase (EC 1.2.1.88). Genes: O3I_016510 (K0ENS5), O3I_035900 (K0F5W8)
  L-glutamate 5-semialdehyde + NAD(+) + H2O = L-glutamate + NADH + 2 H(+) [RHEA:30235]
